# Protein export - Reinekea forsetii
KEGG pathway rfo03060
Organism: Reinekea forsetii (Prokaryotes > Bacteria > other Gammaproteobacteria > Reinekea)
The steps and any description are KEGG's general ones. This genome's genes are matched to them by orthology.
Class: Genetic Information Processing > Folding, sorting and degradation

The protein export is the active transport of proteins from the cytoplasm to the exterior of the cell, or to the periplasmic compartment in Gram-negative bacteria. The sec dependent pathway is the general protein export system that transports newly synthesized proteins into or across the cell membrane. The translocation channel is formed from a conserved trimeric membrane protein complex, called the Sec61/SecY complex. The twin-arginine translocation (Tat) pathway is another protein transport system that transports folded proteins in bacteria, archaea, and chloroplasts. Many Tat systems comprise three functionally different membrane proteins, TatA, TatB, and TatC, but TatA and TatE seem to have overlapping functions, with TatA having by far the more important role.

Genes:
secY (REIFOR_00354): preprotein translocase SecY subunit [K03076]
secE (REIFOR_03132): preprotein translocase subunit SecE [K03073]
secG (REIFOR_00477): preprotein translocase subunit SecG [K03075]
secD (REIFOR_02770): protein-export membrane protein SecD [K03072]
secF (REIFOR_02771): protein-export membrane protein SecF [K03074]
yajC (REIFOR_02769): preprotein translocase subunit YajC [K03210]
yidC (REIFOR_03347): inner membrane protein translocase component YidC, long form [K03217]
secA (REIFOR_02663): preprotein translocase subunit SecA [K03070; EC 7.4.2.8]
secB (REIFOR_00886): preprotein translocase subunit SecB [K03071]
REIFOR_02206: signal recognition particle, subunit Ffh SRP54 [K03106; EC 3.6.5.4]
REIFOR_02090: signal recognition particle RNA [K01983]
ftsY (REIFOR_00458): cell division protein FtsY [K03110]
tatA (REIFOR_00088): twin-arginine translocation protein TatA [K03116]
tatB (REIFOR_00089): twin-arginine translocation protein TatB [K03117]
tatC (REIFOR_00090): twin-arginine translocation protein TatC [K03118]
REIFOR_02225: signal peptidase I [K03100; EC 3.4.21.89]
REIFOR_03320: lipoprotein signal peptidase [K03101; EC 3.4.23.36]
